Target: Mastl
Organism: Mus musculus (translated from human by orthology)
Identifier: Q8C0P0
Protein name: Serine/threonine-protein kinase greatwall

Regulation collected from pathway and interaction resources:
Cdk1 (Cyclin-dependent kinase 1) activates Mastl [PhosphoSite, REACH, RLIMS-P, SIGNOR; PMID 22354989, 24391510, 26653855, 26872783]
Mastl (Serine/threonine-protein kinase greatwall) activates Mastl [HINT, SIGNOR; PMID 27563826, 22354989]
Akt1 (RAC-alpha serine/threonine-protein kinase) activates Mastl [PhosphoSite, SIGNOR; PMID 32123010]
Ctdp1 (RNA polymerase II subunit A C-terminal domain phosphatase) inhibits Mastl [SIGNOR; PMID 26653855]
Signalling regulators without a cited paper, each acts on Mastl: Cdk2 [PhosphoSite]
Phosphorylation at Thr193 by Cdk1 [PhosphoSite, REACH, RLIMS-P, SIGNOR; PMID 22354989, 24391510, 26872783]; Ccnb1 [SIGNOR; PMID 22354989]; Cdk2 [PhosphoSite, SIGNOR; PMID 24391510]; Ccna2 [PhosphoSite, SIGNOR; PMID 24391510]
Phosphorylation at Thr206 by Cdk1 [SIGNOR; PMID 22354989]; Ccnb1 [SIGNOR; PMID 22354989]
Phosphorylation at Thr297 by Akt1 [PhosphoSite, SIGNOR; PMID 32123010]; Rps6ka3 [PhosphoSite]
Phosphorylation at Thr300 by Akt1 [PhosphoSite, SIGNOR; PMID 32123010]
Phosphorylation at Ser861 by Mastl [RLIMS-P, SIGNOR; PMID 22354989, 26872783]; Cdk1 [PhosphoSite]